Actinoalloteichus sp. GBA129-24

Carbohydrate-active enzymes of this genome, by CAZy family (locus or protein name [GenBank protein]).
Taxonomy ID: 1612551
Lineage: cellular organisms; Bacteria; Bacillati; Actinomycetota; Actinomycetes; Pseudonocardiales; Pseudonocardiaceae; Actinoalloteichus; unclassified Actinoalloteichus
Glycoside Hydrolases (GH) in 91 proteins; GlycosylTransferases (GT) in 60 proteins; Polysaccharide Lyases (PL) in 10 proteins; Carbohydrate Esterases (CE) in 7 proteins; Auxiliary Activitys (AA) in 6 proteins; Carbohydrate-Binding Modules (CBM) in 36 proteins

GH1
  UA75_11895 [APU20391.1]
  UA75_21550 [APU22299.1]
  UA75_06755 [APU19372.1]
GH2
  UA75_08865 [APU19789.1]
  UA75_18820 [APU21754.1]
GH3
  UA75_01995 [APU18438.1]
  UA75_01375 [APU18317.1]
  UA75_19365 [APU21863.1]
  UA75_07315 [APU19482.1]
GH5
  UA75_06875 [APU19395.1]
GH5+CBM2
  UA75_13100 [APU20630.1]
GH6
  UA75_12240 [APU20460.1]
  UA75_29305 [APU23829.1]
GH6+CBM2
  UA75_06610 [APU19345.1]
GH8
  UA75_10255 [APU20066.1]
GH10+CBM2
  UA75_05350 [APU19096.1]
GH13
  UA75_18570 [APU21704.1]
  UA75_07255 [APU19470.1]
  UA75_07865 [APU19591.1]
  UA75_07490 [APU19517.1]
  UA75_21720 [APU22333.1]
  UA75_07495 [APU19518.1]
GH13+CBM20
  UA75_18620 [APU21714.1]
GH15
  UA75_01805 [APU18401.1]
  UA75_29760 [APU23916.1]
GH16
  UA75_18830 [APU21756.1]
  UA75_14005 [APU20811.1]
GH18+CBM5
  UA75_27840 [APU23539.1]
GH19
  UA75_06770 [APU19375.1]
GH20+CBM32
  UA75_20345 [APU22058.1]
GH25
  UA75_29775 [APU23919.1]
  UA75_14285 [APU20867.1]
GH27
  UA75_21125 [APU22214.1]
GH29
  UA75_11930 [APU20398.1]
GH31
  UA75_07325 [APU19484.1]
GH33
  UA75_20845 [APU22158.1]
  neuraminidase [APU18237.1]
  UA75_12765 [APU20563.1]
GH35
  UA75_22745 [APU22531.1]
GH36
  UA75_19000 [APU21790.1]
GH42
  UA75_24375 [APU22857.1]
  UA75_24715 [APU22923.1]
  UA75_07350 [APU19489.1]
GH43
  UA75_01010 [APU18246.1]
  UA75_18325 [APU21655.1]
  UA75_04000 [APU18831.1]
  UA75_21115 [APU22212.1]
  UA75_14905 [APU20991.1]
GH43+CBM91
  UA75_24325 [APU22847.1]
GH51
  UA75_04005 [APU18832.1]
GH57
  UA75_06395 [APU19302.1]
GH64
  UA75_05940 [APU19212.1]
GH65
  UA75_20875 [APU22164.1]
GH74+CBM2
  UA75_19405 [APU21871.1]
GH76
  UA75_30210 [APU24006.1]
GH77
  UA75_06705 [APU19362.1]
GH78+CBM67+CBM67
  UA75_20890 [APU22167.1]
GH81
  UA75_25315 [APU23041.1]
GH84
  UA75_14920 [APU20994.1]
GH95
  UA75_18720 [APU21734.1]
  UA75_12660 [APU20544.1]
GH114
  UA75_18580 [APU21706.1]
GH121
  UA75_18365 [APU21663.1]
GH127
  UA75_17590 [APU21508.1]
  UA75_18340 [APU21658.1]
GH141
  UA75_28895 [APU23750.1]
GH154
  UA75_24700 [APU22922.1]
  UA75_24335 [APU22849.1]
GH171
  UA75_01370 [APU18316.1]
GH183
  UA75_22565 [APU22495.1]
GH184
  UA75_25795 [APU23134.1]
GHnc
  UA75_03815 [APU18795.1]
  UA75_03810 [APU18794.1]
  UA75_23925 [APU22767.1]
  UA75_03845 [APU18801.1]
  UA75_03820 [APU18796.1]
  UA75_22560 [APU22494.1]
GHnc+CBM50
  UA75_28950 [APU23761.1]
GT1
  UA75_17785 [APU21547.1]
  UA75_13165 [APU20643.1]
  UA75_13170 [APU20644.1]
  UA75_05685 [APU19163.1]
  UA75_16945 [APU21393.1]
  UA75_17795 [APU21549.1]
  UA75_13670 [APU20744.1]
  UA75_18060 [APU21602.1]
  UA75_11065 [APU20225.1]
  UA75_16670 [APU21342.1]
GT2
  UA75_29315 [APU23831.1]
  UA75_15270 [APU21064.1]
  UA75_10570 [APU20127.1]
  UA75_00685 [APU18188.1]
  UA75_27255 [APU23422.1]
  UA75_00665 [APU18184.1]
  UA75_00695 [APU18190.1]
  UA75_29320 [APU23832.1]
  UA75_00655 [APU18182.1]
  UA75_10360 [APU20087.1]
  UA75_27220 [APU23415.1]
  UA75_16440 [APU21296.1]
  UA75_10380 [APU20091.1]
  UA75_29335 [APU23835.1]
  UA75_07720 [APU19563.1]
  UA75_10365 [APU20088.1]
GT2+GTnc
  UA75_27260 [APU23423.1]
GT4
  UA75_10355 [APU20086.1]
  UA75_27245 [APU23420.1]
  UA75_25455 [APU23069.1]
  UA75_02230 [APU18485.1]
  UA75_10860 [APU20184.1]
  UA75_06385 [APU19300.1]
  UA75_27265 [APU23424.1]
  UA75_11810 [APU20374.1]
  UA75_27250 [APU23421.1]
  UA75_21495 [APU22288.1]
  UA75_21660 [APU22321.1]
  UA75_04395 (fragment) [APU18910.1]
  UA75_04680 [APU18965.1]
  UA75_16430 [APU21294.1]
GT9
  UA75_10405 [APU20096.1]
  UA75_11795 [APU20371.1]
  UA75_10385 [APU20092.1]
GT20
  UA75_01810 [APU18402.1]
GT26
  UA75_29295 [APU23827.1]
GT28
  UA75_09615 [APU19938.1]
GT35
  UA75_06275 [APU19278.1]
GT39
  UA75_03510 [APU18735.1]
GT51
  UA75_30515 [APU24066.1]
  UA75_21745 [APU22338.1]
  UA75_01175 [APU18277.1]
GT87
  UA75_03920 [APU18815.1]
GT119
  UA75_09610 [APU19937.1]
  UA75_00145 [APU18082.1]
GTnc
  UA75_10350 [APU20085.1]
  UA75_17035 [APU21399.1]
GTnc+GT4
  UA75_00320 [APU18116.1]
PL1
  UA75_24315 [APU22845.1]
  UA75_24320 [APU22846.1]
PL3
  UA75_24420 [APU22866.1]
PL9
  UA75_13375 [APU20685.1]
PL11
  UA75_11940 [APU20400.1]
  UA75_17760 (fragment) [APU21542.1]
  UA75_23630 [APU22708.1]
  UA75_23835 [APU22749.1]
PL26
  UA75_13345 [APU20679.1]
PL33
  UA75_24675 [APU22917.1]
CE3
  UA75_13125 [APU20635.1]
CE7
  UA75_20520 [APU22093.1]
CE9
  UA75_22655 [APU22513.1]
  UA75_30020 [APU23968.1]
CE14
  UA75_18650 [APU21720.1]
  UA75_04125 [APU18856.1]
  UA75_04500 [APU18929.1]
AA10
  UA75_10870 [APU20186.1]
  UA75_22720 [APU22526.1]
  UA75_06025 [APU19229.1]
  UA75_14350 [APU20880.1]
  UA75_18525 [APU21695.1]
AA10+CBM2
  UA75_12050 [APU20422.1]
CBM2
  UA75_08645 [APU19745.1]
CBM2+GH48
  UA75_21540 [APU22297.1]
CBM2+GH62
  UA75_17595 [APU21509.1]
CBM4+GH9+CBM2
  UA75_07305 [APU19480.1]
CBM5+GH18
  UA75_01130 [APU18269.1]
CBM6
  UA75_13930 [APU20796.1]
  UA75_12740 [APU20558.1]
  UA75_27670 [APU23505.1]
  UA75_21160 [APU22221.1]
CBM13
  UA75_28075 [APU23586.1]
CBM13+GH43
  UA75_20310 [APU22051.1]
CBM32
  UA75_18860 (fragment) [APU21762.1]
CBM32+GH158+CBM32
  UA75_19780 [APU21945.1]
CBM35
  UA75_05380 [APU19102.1]
CBM48+GH13
  UA75_21715 [APU22332.1]
  UA75_07580 [APU19535.1]
  UA75_06325 [APU19288.1]
  UA75_07250 [APU19469.1]
  UA75_21730 [APU22335.1]
  UA75_07480 [APU19515.1]
CBM50
  UA75_21250 [APU22239.1]
  UA75_16570 [APU21322.1]
CBM51
  UA75_01475 [APU18335.1]
CBM67+GH78
  UA75_18435 [APU21677.1]